Target: Wnt8b
Organism: Mus musculus (translated from human by orthology)
Evidence: text mining, prediction, high-throughput screens or automatic expansion of pathway diagrams; not curated as such by hand
Identifier: Q8BQD1

Text-mined or predicted regulation:
Dmrt3 (Doublesex- and mab-3-related transcription factor 3) induces transcription of Wnt8b [ExTRI; PMID 22235033]
Six3 (Homeobox protein SIX3) represses transcription of Wnt8b [ExTRI, GEREDB; PMID 20890044]
Zic1 (Zinc finger protein ZIC 1) induces transcription of Wnt8b [GEREDB; PMID 16892174]
Transcription factors without a cited paper, each regulates transcription of Wnt8b: Ctcf, Egr1, Fos, Foxa1, Stat1, Tfap2c [PAZAR, DoRothEA confidence D]